Reactions with no subsystem in unclassified Clostridiales 5 (metagenomic species pangenome msp_0931) (part 2 of 2)
Subsystem of Gut microbiome atlas model msp_0931, a genome-scale metabolic model of unclassified Clostridiales 5 (metagenomic species pangenome msp_0931). It holds 325 reactions.

reaction | equation | compartment | EC | gene rule | PMID
rxn05248: FACOAL150(anteiso) | ATP + CoA + H+ + fa4 → PPi + AMP + fa4coa | cytosol | 6.2.1.3 | - | -
rxn10209: anteisopentadecanoyl-glycerol-3-phosphate O-acyltransferase | Glycerol-3-phosphate + fa4coa → CoA + 1-anteisopentadecanoyl-sn-glycerol 3-phosphate | cytosol | 2.3.1.15 | - | -
rxn10218: anteisopentadecanoyl-1-acylglycerol-3-phosphate O-acyltransferase | fa4coa + 1-anteisopentadecanoyl-sn-glycerol 3-phosphate → CoA + 1,2-dianteisopentadecanoyl-sn-glycerol 3-phosphate | cytosol | 2.3.1.51 | - | -
rxn05249: FACOAL150(ISO) | ATP + CoA + H+ + fa3 → PPi + AMP + fa3coa | cytosol | 6.2.1.3 | - | -
rxn10208: isopentadecanoyl-glycerol-3-phosphate O-acyltransferase | Glycerol-3-phosphate + fa3coa → CoA + 1-isopentadecanoyl-sn-glycerol 3-phosphate | cytosol | 2.3.1.15 | - | -
rxn10217: isopentadecanoyl-1-acylglycerol-3-phosphate O-acyltransferase | fa3coa + 1-isopentadecanoyl-sn-glycerol 3-phosphate → CoA + 1,2-diisopentadecanoyl-sn-glycerol 3-phosphate | cytosol | 2.3.1.51 | - | -
rxn05250: FACOAL160(ISO) | ATP + CoA + H+ + fa6 → PPi + AMP + fa6coa | cytosol | 6.2.1.3 | - | -
rxn10210: isohexadecanoyl-glycerol-3-phosphate O-acyltransferase | Glycerol-3-phosphate + fa6coa → CoA + 1-isohexadecanoyl-sn-glycerol 3-phosphate | cytosol | 2.3.1.15 | - | -
rxn10219: isohexadecanoyl-1-acylglycerol-3-phosphate O-acyltransferase | fa6coa + 1-isohexadecanoyl-sn-glycerol 3-phosphate → CoA + 1,2-diisohexadecanoyl-sn-glycerol 3-phosphate | cytosol | 2.3.1.51 | - | -
rxn05251: FACOAL170(anteiso) | ATP + CoA + H+ + fa12 → PPi + AMP + fa12coa | cytosol | 6.2.1.3 | - | -
rxn10206: anteisoheptadecanoyl-glycerol-3-phosphate O-acyltransferase | Glycerol-3-phosphate + fa12coa → CoA + 1-anteisoheptadecanoyl-sn-glycerol 3-phosphate | cytosol | 2.3.1.15 | - | -
rxn10215: anteisoheptadecanoyl-1-acylglycerol-3-phosphate O-acyltransferase | fa12coa + 1-anteisoheptadecanoyl-sn-glycerol 3-phosphate → CoA + 1,2-dianteisoheptadecanoyl-sn-glycerol 3-phosphate | cytosol | 2.3.1.51 | - | -
rxn05252: FACOAL170(ISO) | ATP + CoA + H+ + fa11 → PPi + AMP + fa11coa | cytosol | 6.2.1.3 | - | -
rxn10205: isoheptadecanoyl-glycerol-3-phosphate O-acyltransferase | Glycerol-3-phosphate + fa11coa → CoA + 1-isoheptadecanoyl-sn-glycerol 3-phosphate | cytosol | 2.3.1.15 | - | -
rxn10214: isoheptadecanoyl-1-acylglycerol-3-phosphate O-acyltransferase | fa11coa + 1-isoheptadecanoyl-sn-glycerol 3-phosphate → CoA + 1,2-diisoheptadecanoyl-sn-glycerol 3-phosphate | cytosol | 2.3.1.51 | - | -
rxn05457: tetradecanoyl-ACP:[acyl-carrier-protein] transferase | CoA + Myristoyl-ACP ⇌ Myristoyl-CoA + ACP | cytosol | 2.3.1.1 | - | -
rxn10203: myristoyl-glycerol-3-phosphate O-acyltransferase | Glycerol-3-phosphate + Myristoyl-CoA → CoA + 1-tetradecanoyl-sn-glycerol 3-phosphate | cytosol | 2.3.1.15 | - | -
rxn08084: 1-tetradecanoyl-sn-glycerol 3-phosphate O-acyltransferase (n-C14:0) | Myristoyl-ACP + 1-tetradecanoyl-sn-glycerol 3-phosphate → ACP + 1,2-ditetradecanoyl-sn-glycerol 3-phosphate | cytosol | 2.3.1.51 | - | -
rxn08085: 1-tetradec-7-enoyl-sn-glycerol 3-phosphate O-acyltransferase (n-C14:1) | Tetradecenoyl-ACP + 1-tetradec-7-enoyl-sn-glycerol 3-phosphate ⇌ ACP + 1,2-ditetradec-7-enoyl-sn-glycerol 3-phosphate | cytosol | 2.3.1.51 | - | -
rxn08089: 1-octadec-7-enoyl-sn-glycerol 3-phosphate O-acyltransferase (n-C18:1) | Octadecenoyl-ACP + 1-octadec-11-enoyl-sn-glycerol 3-phosphate ⇌ ACP + 1,2-dioctadec-11-enoyl-sn-glycerol 3-phosphate | cytosol | 2.3.1.51 | - | -
rxn08548: glycerol-3-phosphate acyltransferase (C14:1) | Glycerol-3-phosphate + Tetradecenoyl-ACP ⇌ ACP + 1-tetradec-7-enoyl-sn-glycerol 3-phosphate | cytosol | 2.3.1.15 | - | -
rxn08552: glycerol-3-phosphate acyltransferase (C18:1) | Glycerol-3-phosphate + Octadecenoyl-ACP ⇌ ACP + 1-octadec-11-enoyl-sn-glycerol 3-phosphate | cytosol | 2.3.1.15 | - | -
rxn10212: myristoyl-1-acylglycerol-3-phosphate O-acyltransferase | Myristoyl-CoA + 1-tetradecanoyl-sn-glycerol 3-phosphate → CoA + 1,2-ditetradecanoyl-sn-glycerol 3-phosphate | cytosol | 2.3.1.51 | - | -
rxn05853: Aldehyde:NAD+ oxidoreductase | H2O + NAD + RCHO → NADH + Carboxylic acid + 2 H+ | cytosol | 1.2.1.3 | - | -
rxn05872: Secondary_alcohol:NAD+ oxidoreductase | NADH + H+ + Ketone → NAD + Secondary alcohol | cytosol | 1.1.1.1 | - | -
rxn05874: Orthophosphoric-monoester phosphohydrolase (alkaline optimum) | H2O + Phosphate monoester → Phosphate + Alcohol + H+ | cytosol | 3.1.3.1, 3.1.3.2 | - | -
rxn05927: Dethiobiotin:sulfur sulfurtransferase | 2 S-Adenosyl-L-methionine + S + Dethiobiotin → 2 L-Methionine + BIOT + 2 5'-Deoxyadenosine | cytosol | 2.8.1.6 | - | -
rxn05979: (S)-2-Hydroxy-acid:oxygen 2-oxidoreductase | O2 + (S)-2-Hydroxyacid → H2O2 + 2-Oxo acid | cytosol | 1.1.3.15 | - | -
rxn05778 | NADH + NH3 + 2-Oxo acid → H2O + NAD + alpha-Amino acid | cytosol | 1.4.1.1, 1.4.1.2, 1.4.1.3, 1.4.1.4, 1.4.1.5, 1.4.1.7, 1.4.1.8, 1.4.1.9, 1.4.1.10, 1.4.1.12, 1.4.1.15, 1.4.1.19, 1.4.1.20 | - | -
rxn05779 | NADPH + NH3 + 2-Oxo acid → H2O + NADP + alpha-Amino acid | cytosol | 1.4.1.1, 1.4.1.2, 1.4.1.3, 1.4.1.4, 1.4.1.5, 1.4.1.7, 1.4.1.8, 1.4.1.9, 1.4.1.10, 1.4.1.12, 1.4.1.15, 1.4.1.19, 1.4.1.20 | - | -
rxn05981: L-Ornithine:2-oxo-acid aminotransferase | Ornithine + 2-Oxo acid ⇌ H+ + L-Glutamate5-semialdehyde + L-Amino acid | cytosol | 2.6.1.13 | - | -
rxn06108: NADH:ubiquinone oxidoreductase | NADH + H+ + Q → NAD + QH2 | cytosol | 1.6.5.3 | - | -
rxn06182: Protein-tyrosine-phosphate phosphohydrolase | H2O + Protein tyrosine phosphate → Phosphate + H+ + Protein tyrosine | cytosol | 3.1.3.48 | - | -
rxn06285 | S-Adenosyl-L-methionine + DNA adenine → S-Adenosyl-homocysteine + H+ + DNA 6-methylaminopurine | cytosol | 2.1.1.72 | - | -
rxn06298: tRNA-uridine uracilmutase | tRNA uridine → tRNA pseudouridine | cytosol | 5.4.99.12 | - | -
rxn06328: alpha-L-fucoside fucohydrolase | H2O + alpha-L-Fucoside → Alcohol + L-Fucose | cytosol | 3.2.1.51 | - | -
rxn06347: (3R)-3-Hydroxyacyl-CoA hydro-lyase | (R)-3-Hydroxyacyl-CoA ⇌ H2O + cis-2,3-Dehydroacyl-CoA | cytosol | 4.2.1.17 | - | -
rxn06373: S-Adenosyl-L-methionine:unsaturated-phospholipid methyltransferase | S-Adenosyl-L-methionine + Phospholipid olefinic fatty acid → S-Adenosyl-homocysteine + H+ + Phospholipid cyclopropane fatty acid | cytosol | 2.1.1.79 | - | -
rxn06485: tRNA-guanine:queuine tRNA-ribosyltransferase | Base Q + tRNA guanine → H+ + Guanine + tRNA queuine | cytosol | 2.4.2.29 | - | -
rxn06500: (S)-2-haloacid halidohydrolase | H2O + (S)-2-Haloacid ⇌ 2 H+ + Halide + (R)-2-Hydroxyacid | cytosol | 3.8.1.2, 3.8.1.10 | - | -
rxn06522: Monocarboxylic acid amide amidohydrolase | H2O + Monocarboxylic acid amide → NH3 + Carboxylic acid | cytosol | 3.5.1.4 | - | -
rxn06565: UDPglucose:poly(glycerol-phosphate) alpha-D-glucosyltransferase | UDP-glucose + (Glycerophosphate)n ⇌ UDP + alpha-D-Glucosylpoly(glycerol phosphate) | cytosol | 2.4.1.52 | - | -
rxn06584: S-(2-Hydroxyacyl)glutathione hydrolase | H2O + S-(2-Hydroxyacyl)glutathione → GSH + 2-Hydroxy carboxylate | cytosol | 3.1.2.6 | - | -
rxn06624: Aminoacyl-tRNA aminoacylhydrolase | H2O + N-Substituted aminoacyl-tRNA → H+ + tRNA + N-Substituted amino acid | cytosol | 3.1.1.29 | - | -
rxn06889 | cis-3-Chloro-2-propene-1-ol → 2 H+ + cis-3-Chloroallyl aldehyde | cytosol | 1.1.1.1 | - | -
rxn06947: Formyl-L-methionyl peptide amidohydrolase | H2O + Formyl-L-methionyl peptide ⇌ Formate + H+ + Methionyl peptide | cytosol | 3.5.1.88 | - | -
rxn06958: rubredoxin:superoxide oxidoreductase | 2 H+ + O2- + Reduced rubredoxin ⇌ H2O2 + Oxidized rubredoxin | cytosol | 1.15.1.2 | - | -
rxn07056 | H2O + Amide → NH3 + Carboxylic acid | cytosol | 3.5.1.1, 3.5.1.2, 3.5.1.3, 3.5.1.4, 3.5.1.5, 3.5.1.6, 3.5.1.12, 3.5.1.19, 3.5.1.20, 3.5.1.29, 3.5.1.30, 3.5.1.35, 3.5.1.38, 3.5.1.42, 3.5.1.43, 3.5.1.44 | - | -
rxn07987: 3-oxoacyl-[acyl-carrier-protein] reductase (n-C12:1) | NADPH + H+ + 3-oxo-cis-dodec-5-enoyl-[acyl-carrier protein] → NADP + (R)-3-hydroxy-cis-dodec-5-enoyl-[acyl-carrier protein] | cytosol | 1.1.1.100 | - | -
rxn07989: 3-oxoacyl-[acyl-carrier-protein] reductase (n-C14:1) | NADPH + H+ + 3-oxo-cis-myristol-7-eoyl-[acyl-carrier protein] → NADP + (R)-3-hydroxy-cis-myristol-7-eoyl-[acyl-carrier protein] | cytosol | 1.1.1.100 | - | -
rxn07991: 3-oxoacyl-[acyl-carrier-protein] reductase (n-C16:1) | NADPH + H+ + 3-oxo-cis-palm-9-eoyl-[acyl-carrier protein] → NADP + (R)-3-hydroxy-cis-palm-9-eoyl-[acyl-carrier protein] | cytosol | 1.1.1.100 | - | -
rxn07992: 3-oxoacyl-[acyl-carrier-protein] reductase (n-C18:0) | NADPH + H+ + 3-Oxooctadecanoyl-[acyl-carrier protein] → NADP + R-3-Hydroxyoctadecanoyl-acyl-carrierprotein- | cytosol | 1.1.1.100 | - | -
rxn07993: 3-oxoacyl-[acyl-carrier-protein] reductase (n-C18:1) | NADPH + H+ + 3-oxo-cis-vacc-11-enoyl-[acyl-carrier protein] → NADP + (R)-3-hydroxy-cis-vacc-11-enoyl-[acyl-carrier protein] | cytosol | 1.1.1.100 | - | -
rxn07994: 3-oxoacyl-[acyl-carrier-protein] reductase (n-C4:0) | NADPH + H+ + Acetoacetyl-ACP → NADP + (R)-3-Hydroxyacyl-[acyl-carrier protein] | cytosol | 1.1.1.100 | - | -
rxn08129: Amylomaltase (maltohexaose) | Maltose + Maltohexaose ⇌ D-Glucose + Maltoheptaose | cytosol | 2.4.1.25 | - | -
rxn09502: Glucokinase | ATP + D-Glucose → ADP + beta-D-Glucose 6-phosphate | cytosol | 2.7.1.2 | - | -
rxn08180: Biotin synthase | S-Adenosyl-L-methionine + S + Dethiobiotin → L-Methionine + H+ + BIOT + 5'-Deoxyadenosine | cytosol | 2.8.1.6 | - | -
rxn08206: cyclopropane fatty acid synthase (Phosphatidylethanolamine, n-C16:0) | 2 S-Adenosyl-L-methionine + phosphatidylethanolamine dihexadec-9enoyl → 2 S-Adenosyl-homocysteine + 3 H+ + cyclopropane phosphatidylethanolamine dihexadec-9,10-cyclo-anoyl | cytosol | 2.1.1.79 | - | -
rxn08207: cyclopropane fatty acid synthase (Phosphatidylglycerol, n-C16:0) | 2 S-Adenosyl-L-methionine + Phosphatidylglycerol dihexadec-9-enoyl → 2 S-Adenosyl-homocysteine + 2 H+ + cyclopropane phosphatidylglycerol dihexadec-9,10-cyclo-anoyl | cytosol | 2.1.1.79 | - | -
rxn08208: cyclopropane fatty acid synthase (Phosphatidylethanolamine, n-C18:0) | 2 S-Adenosyl-L-methionine + phosphatidylethanolamine dioctadec-11-enoyl → 2 S-Adenosyl-homocysteine + 3 H+ + cyclopropane phosphatidylethanolamine dioctadec-11,12-cyclo-anoyl | cytosol | 2.1.1.79 | - | -
rxn08209: cyclopropane fatty acid synthase (Phosphatidylglycerol, n-C18:0) | 2 S-Adenosyl-L-methionine + Phosphatidylglycerol dioctadec-11-enoyl → 2 S-Adenosyl-homocysteine + 2 H+ + cyclopropane phosphatidylglycerol dioctadec-11,12-cyclo-anoyl | cytosol | 2.1.1.79 | - | -
rxn08294: diacylglycerol kinase (n-C12:0) | ATP + 1,2-Diacyl-sn-glycerol didodecanoyl → ADP + 1,2-didodecanoyl-sn-glycerol 3-phosphate | cytosol | 2.7.1.107 | - | -
rxn08295: diacylglycerol kinase (n-C14:0) | ATP + 1,2-Diacyl-sn-glycerol ditetradecanoyl → ADP + 1,2-ditetradecanoyl-sn-glycerol 3-phosphate | cytosol | 2.7.1.107 | - | -
rxn08296: diacylglycerol kinase (n-C14:1) | ATP + 1,2-Diacyl-sn-glycerol ditetradec-7-enoyl → ADP + 1,2-ditetradec-7-enoyl-sn-glycerol 3-phosphate | cytosol | 2.7.1.107 | - | -
rxn08297: diacylglycerol kinase (n-C16:0) | ATP + 1,2-Diacyl-sn-glycerol dihexadecanoyl → ADP + 1,2-dihexadecanoyl-sn-glycerol 3-phosphate | cytosol | 2.7.1.107 | - | -
rxn08298: diacylglycerol kinase (n-C16:1) | ATP + 1,2-Diacyl-sn-glycerol dihexadec-9-enoyl → ADP + 1,2-dihexadec-9-enoyl-sn-glycerol 3-phosphate | cytosol | 2.7.1.107 | - | -
rxn08299: diacylglycerol kinase (n-C18:0) | ATP + 1,2-Diacyl-sn-glycerol dioctadecanoyl → ADP + 1,2-dioctadecanoyl-sn-glycerol 3-phosphate | cytosol | 2.7.1.107 | - | -
rxn08300: diacylglycerol kinase (n-C18:1) | ATP + 1,2-Diacyl-sn-glycerol dioctadec-11-enoyl → ADP + 1,2-dioctadec-11-enoyl-sn-glycerol 3-phosphate | cytosol | 2.7.1.107 | - | -
rxn08413: 3-hydroxyacyl-CoA dehydratase (3-hydroxyoctadecanoyl-CoA) | H2O + (2E)-Octadecenoyl-CoA → (S)-3-Hydroxyoctadecanoyl-CoA | cytosol | 4.2.1.17 | - | -
rxn08435: fatty-acyl-ACP hydrolase | H2O + Tetradecenoyl-ACP → H+ + ACP + tetradecenoate | cytosol | 3.1.2.14 | - | -
rxn08451: fatty-acid-CoA ligase (tetradecenoate transport via vectoral Co-A coupling) | ATP + CoA + H+ + tetradecenoate → PPi + AMP + Tetradecenoyl-CoA | cytosol | 6.2.1.3 | - | -
rxn08437: fatty-acyl-ACP hydrolase | H2O + Hexadecenoyl-ACP → H+ + ACP + hexadecenoate | cytosol | 3.1.2.14 | - | -
rxn08453: fatty-acid-CoA ligase (hexadecenoate transport via vectoral Co-A coupling) | ATP + CoA + H+ + hexadecenoate → PPi + AMP + Hexadecenoyl-CoA | cytosol | 6.2.1.3 | - | -
rxn08448: fatty-acid-CoA ligase (decanoate transport via vectoral Co-A coupling) | ATP + CoA + H+ + Decanoate → PPi + AMP + Decanoyl-CoA | cytosol | 6.2.1.3 | - | -
rxn08449: fatty-acid-CoA ligase (dodecanoate transport via vectoral Co-A coupling) | ATP + CoA + H+ + ddca → PPi + AMP + Lauroyl-CoA | cytosol | 6.2.1.3 | - | -
rxn08454: fatty-acid-CoA ligase (octadecanoate transport via vectoral Co-A coupling) | ATP + CoA + H+ + ocdca → PPi + AMP + strcoa | cytosol | 6.2.1.3 | - | -
rxn10213: stearoyl-1-acylglycerol-3-phosphate O-acyltransferase | strcoa + 1-octadecanoyl-sn-glycerol 3-phosphate → CoA + 1,2-dioctadecanoyl-sn-glycerol 3-phosphate | cytosol | 2.3.1.51 | - | -
rxn08456: fatty-acid-CoA ligase (hexanoate transport via vectoral Co-A coupling) | ATP + CoA + H+ + Hexanoate → PPi + AMP + Hexanoyl-CoA | cytosol | 6.2.1.3 | - | -
rxn08457: fatty-acid-CoA ligase (octanoate transport via vectoral Co-A coupling) | ATP + CoA + H+ + octanoate → PPi + AMP + Octanoyl-CoA | cytosol | 6.2.1.3 | - | -
rxn08546: glycerol-3-phosphate acyltransferase (C12:0) | Glycerol-3-phosphate + Dodecanoyl-ACP → ACP + 1-dodecanoyl-sn-glycerol 3-phosphate | cytosol | 2.3.1.15 | - | -
rxn08083: 1-tetradecanoyl-sn-glycerol 3-phosphate O-acyltransferase (n-C12:0) | Dodecanoyl-ACP + 1-dodecanoyl-sn-glycerol 3-phosphate → ACP + 1,2-didodecanoyl-sn-glycerol 3-phosphate | cytosol | 2.3.1.51 | - | -
rxn08547: glycerol-3-phosphate acyltransferase (C14:0) | Glycerol-3-phosphate + Myristoyl-ACP → ACP + 1-tetradecanoyl-sn-glycerol 3-phosphate | cytosol | 2.3.1.15 | - | -
rxn08549: glycerol-3-phosphate acyltransferase (C16:0) | Glycerol-3-phosphate + Palmitoyl-ACP → ACP + 1-hexadecanoyl-sn-glycerol 3-phosphate | cytosol | 2.3.1.15 | - | -
rxn08086: 1-hexadecanoyl-sn-glycerol 3-phosphate O-acyltransferase (n-C16:0) | Palmitoyl-ACP + 1-hexadecanoyl-sn-glycerol 3-phosphate → ACP + 1,2-dihexadecanoyl-sn-glycerol 3-phosphate | cytosol | 2.3.1.51 | - | -
rxn10211: palmitoyl-1-acylglycerol-3-phosphate O-acyltransferase | Palmitoyl-CoA + 1-hexadecanoyl-sn-glycerol 3-phosphate → CoA + 1,2-dihexadecanoyl-sn-glycerol 3-phosphate | cytosol | 2.3.1.51 | - | -
rxn08550: glycerol-3-phosphate acyltransferase (C16:1) | Glycerol-3-phosphate + Hexadecenoyl-ACP → ACP + 1-hexadec-9-enoyl-sn-glycerol 3-phosphate | cytosol | 2.3.1.15 | - | -
rxn08087: 1-hexadec-7-enoyl-sn-glycerol 3-phosphate O-acyltransferase (n-C16:1) | Hexadecenoyl-ACP + 1-hexadec-9-enoyl-sn-glycerol 3-phosphate → ACP + 1,2-dihexadec-9-enoyl-sn-glycerol 3-phosphate | cytosol | 2.3.1.51 | - | -
rxn08551: glycerol-3-phosphate acyltransferase (C18:0) | Glycerol-3-phosphate + Octadecanoyl-ACP → ACP + 1-octadecanoyl-sn-glycerol 3-phosphate | cytosol | 2.3.1.15 | - | -
rxn08088: 1-octadecanoyl-sn-glycerol 3-phosphate O-acyltransferase (n-C18:0) | Octadecanoyl-ACP + 1-octadecanoyl-sn-glycerol 3-phosphate → ACP + 1,2-dioctadecanoyl-sn-glycerol 3-phosphate | cytosol | 2.3.1.51 | - | -
rxn08857: Lysyl-tRNA synthetase | ATP + L-Lysine + H+ + tRNA(Lys) → PPi + AMP + L-Lysine-tRNA (Lys) | cytosol | 6.1.1.6 | - | -
rxn08926: murein L,D-carboxypeptidase (murein5px4p) (periplasm) | H2O + two disacharide linked murein units, pentapeptide crosslinked tetrapeptide (A2pm->D-ala) (middle of chain) ⇌ Ala-Ala + two disacharide linked murein units, tripeptide crosslinked tetrapeptide (A2pm->D-ala) (middle of chain) | cytosol | 3.4.17.13 | - | -
rxn08928: murein L,D-carboxypeptidase (murein5p5p) (periplasm) | H2O + two linked disacharide pentapeptide murein units (uncrosslinked, middle of chain) ⇌ Ala-Ala + two linked disacharide pentapeptide and tripeptide murein units (uncrosslinked, middle of chain) | cytosol | 3.4.17.13 | - | -
rxn09016: Nucleoside triphosphate tripolyhydrolase | H2O + GTP → H+ + Guanosine + Triphosphate | cytosol | 3.1.5.1 | - | -
rxn09176: polyphosphate kinase | ATP + Phosphate + H+ ⇌ ADP + PPi | cytosol | 2.7.4.1 | - | -
rxn09395: L-sorbitol dehydrogenase (L-sorbose-producing) | NADH + H+ + L-Sorbose → NAD + D-Gulitol | cytosol | 1.1.1.14 | - | -
rxn09399: 1,4-alpha-glucan branching enzyme | Amylose ⇌ Glycogen | cytosol | 2.4.1.18 | - | -
rxn05740: cpd00155 phosphorylase | Phosphate + H+ + Glycogen ⇌ Glucose-1-phosphate + glycogen(n-1) | cytosol | 2.4.1.1 | - | -
rxn10363: glycogen phosphorylase | Phosphate + H+ + branching glycogen ⇌ Glucose-1-phosphate + glycogen(n-1)branch | cytosol | 2.4.1.1 | - | -
rxn08615: glycogen synthase (ADPGlc) | ADPglucose + glycogen(n-1) ⇌ ADP + Glycogen | cytosol | 2.4.1.21 | - | -
rxn08605: 1,4-alpha-glucan branching enzyme (glycogen -> bglycogen) | Glycogen ⇌ branching glycogen | cytosol | 2.4.1.18 | - | -
rxn09445: fatty-acid--CoA ligase (n-C26:0), peroxisomal | ATP + CoA + H+ + hexacosanoate → PPi + AMP + Hexacosanoyl-CoA | cytosol | 6.2.1.3 | - | -
rxn09446: fatty-acid--CoA ligase (n-C24:0), peroxisomal | ATP + CoA + H+ + tetracosanoate → PPi + AMP + Lignoceroyl-CoA | cytosol | 6.2.1.3 | - | -
rxn09454: fatty-acyl-ACP hydrolase | H2O + Octadecynoyl-ACP → H+ + ACP + octadecynoate | cytosol | 3.1.2.14 | - | -
rxn09447: fatty-acid--CoA ligase (octadecynoate) | ATP + CoA + H+ + octadecynoate → PPi + AMP + Octadecynoyl-CoA | cytosol | 6.2.1.3 | - | -
rxn09455: fatty-acyl-ACP hydrolase | H2O + Octadecenoyl-ACP → H+ + ACP + octadecenoate | cytosol | 3.1.2.14 | - | -
rxn08455: fatty-acid-CoA ligase (octadecenoate transport via vectoral Co-A coupling) | ATP + CoA + H+ + octadecenoate → PPi + AMP + Octadecenoyl-CoA | cytosol | 6.2.1.3 | - | -
rxn09473: 3-hydroxyacyl-CoA dehydratase (3-hydroxyhexacosyl-CoA), peroxisomal | H2O + trans-Hexacos-2-enoyl-CoA ⇌ (S)-3-Hydroxyhexacosyl-CoA | cytosol | 4.2.1.17 | - | -
rxn09523: NADH dehydrogenase, mitochondrial | NADH + H+ + Ubiquinone-6 → NAD + Ubiquinol-6 | cytosol | 1.6.99.3 | - | -
rxn09531: biotin synthase | S + Dethiobiotin → 2 H+ + BIOT | cytosol | 2.8.1.6 | - | -
rxn09633: 4-amino-5-hydroxymethyl-2-methylpyrimidine synthetase | AIR → Phosphate + Glycolaldehyde + Toxopyrimidine | cytosol | - | - | -
rxn09889: dihydroxy-acid dehydratase (2,3-dihydroxy-3-methylpentanoate) | 2,3-Dihydroxy-3-methylvalerate → H2O + (R)-2-Oxo-3-methylpentanoate | cytosol | 4.2.1.9 | - | -
rxn09952: alpha-amylase | Starch ⇌ Dextrin | cytosol | 3.2.1.1 | - | -
rxn10019: fatty-acid--CoA ligase (Iso-C16:1) | ATP + CoA + Fatty acid (Iso-C16:1) → PPi + AMP + Iso-C16:1 CoA | cytosol | 6.2.1.3 | - | -
rxn10020: fatty-acid--CoA ligase (anteiso-C17:1) | ATP + CoA + Fatty acid (Anteiso-C17:1) → PPi + AMP + Anteiso-C17:1 CoA | cytosol | 6.2.1.3 | - | -
rxn10021: fatty-acid--CoA ligase (Iso-C17:1) | ATP + CoA + Fatty acid (Iso-C17:1) → PPi + AMP + Iso-C17:1 CoA | cytosol | 6.2.1.3 | - | -
rxn10054: dCMP deaminase (CMP) | H2O + CMP + H+ → NH3 + UMP | cytosol | 3.5.4.12 | - | -
rxn10056: NAD kinase (GTP) | NAD + GTP → NADP + GDP | cytosol | 2.7.1.23 | - | -
rxn10058: NAD kinase (dGTP) | NAD + dGTP → NADP + dGDP | cytosol | 2.7.1.23 | - | -
rxn10060: NAD kinase (dTTP) | NAD + TTP → NADP + dTDP | cytosol | 2.7.1.23 | - | -
rxn10091: cob(I)alamin adenosyltransferase | H2O + ATP + Cbl ⇌ Phosphate + PPi + Calomide | cytosol | 2.5.1.17 | - | -
rxn10111: Phosphatidylserine syntase (Ecoli) | L-Serine + CDP-diacylglycerol → CMP + phosphatidylserine (Ecoli) | cytosol | 2.7.8.8 | - | -
rxn10192: CDP-glycerol:poly(glycerophosphate) glycerophosphotransferase | 45 CDPglycerol + N-Acetyl-beta-D-mannosaminyl-1,4-N-acetyl-D- glucosaminyldiphosphoundecaprenol → 45 CMP + Prenol-45n teichoic acid | cytosol | 2.7.8.12 | - | -
rxn10193: Poly(glycerol-phosphate) alpha-glucosyltransferase | 45 UDP-glucose + Prenol-45n teichoic acid → 45 UDP + Prenol-45n teichoic acid-glucose substituted | cytosol | 2.4.1.52 | - | -
rxn10194: Teichoic acid (unsubstituted) export | Prenol-45n teichoic acid + Peptidoglycan polymer (n-1 subunits) → Undecaprenylphosphate + glycerol teichoic acid (n=45), linked, unsubstituted | cytosol | 3.6.3.40 | - | -
rxn10202: palmitoyl-glycerol-3-phosphate O-acyltransferase | Glycerol-3-phosphate + Palmitoyl-CoA → CoA + 1-hexadecanoyl-sn-glycerol 3-phosphate | cytosol | 2.3.1.15 | - | -
rxn10253: isoheptadecanoyl-Diacylglycerol kinase | ATP + 1,2-Diisoheptadecanoyl-sn-glycerol → ADP + 1,2-diisoheptadecanoyl-sn-glycerol 3-phosphate | cytosol | 2.7.1.107 | - | -
rxn10254: anteisoheptadecanoyl-Diacylglycerol kinase | ATP + 1,2-Dianteisoheptadecanoyl-sn-glycerol → ADP + 1,2-dianteisoheptadecanoyl-sn-glycerol 3-phosphate | cytosol | 2.7.1.107 | - | -
rxn10255: isotetradecanoyl-Diacylglycerol kinase | ATP + 1,2-Diisotetradecanoyl-sn-glycerol → ADP + 1,2-diisotetradecanoyl-sn-glycerol 3-phosphate | cytosol | 2.7.1.107 | - | -
rxn10256: isopentadecanoyl-Diacylglycerol kinase | ATP + 1,2-Diisopentadecanoyl-sn-glycerol → ADP + 1,2-diisopentadecanoyl-sn-glycerol 3-phosphate | cytosol | 2.7.1.107 | - | -
rxn10257: anteisopentadecanoyl-Diacylglycerol kinase | ATP + 1,2-Dianteisopentadecanoyl-sn-glycerol → ADP + 1,2-dianteisopentadecanoyl-sn-glycerol 3-phosphate | cytosol | 2.7.1.107 | - | -
rxn10258: isohexadecanoyl-Diacylglycerol kinase | ATP + 1,2-Diisohexadecanoyl-sn-glycerol → ADP + 1,2-diisohexadecanoyl-sn-glycerol 3-phosphate | cytosol | 2.7.1.107 | - | -
rxn10289: palmitoyl-lipoteichoic acid synthesis (n=24), linked, unsubstituted | 24 CDPglycerol + Diglucosyl-1,2 dipalmitoylglycerol → 24 CMP + Palmitoyllipoteichoic acid (n=24), linked, unsubstituted | cytosol | 2.7.8.12 | - | -
rxn10298: palmitoyl-lipoteichoic acid synthesis (n=24), linked, glucose substituted | 24 UDP-glucose + Palmitoyllipoteichoic acid (n=24), linked, unsubstituted → 24 UDP + Palmitoyllipoteichoic acid (n=24), linked, glucose substituted | cytosol | 2.4.1.52 | - | -
rxn10290: myristoyl-lipoteichoic acid synthesis (n=24), linked, unsubstituted | 24 CDPglycerol + Diglucosyl-1,2 dimyristoylglycerol → 24 CMP + Myristoyllipoteichoic acid (n=24), linked, unsubstituted | cytosol | 2.7.8.12 | - | -
rxn10299: myristoyl-lipoteichoic acid synthesis (n=24), linked, glucose substituted | 24 UDP-glucose + Myristoyllipoteichoic acid (n=24), linked, unsubstituted → 24 UDP + Myristoyllipoteichoic acid (n=24), linked, glucose substituted | cytosol | 2.4.1.52 | - | -
rxn10291: stearoyl-lipoteichoic acid synthesis (n=24), linked, unsubstituted | 24 CDPglycerol + Diglucosyl-1,2 distearoylglycerol → 24 CMP + Stearoyllipoteichoic acid (n=24), linked, unsubstituted | cytosol | 2.7.8.12 | - | -
rxn10300: stearoyl-lipoteichoic acid synthesis (n=24), linked, glucose substituted | 24 UDP-glucose + Stearoyllipoteichoic acid (n=24), linked, unsubstituted → 24 UDP + Stearoyllipoteichoic acid (n=24), linked, glucose substituted | cytosol | 2.4.1.52 | - | -
rxn10292: isoheptadecanoyl-lipoteichoic acid synthesis (n=24), linked, unsubstituted | 24 CDPglycerol + Diglucosyl-1,2 diisoheptadecanoylglycerol → 24 CMP + Isoheptadecanoyllipoteichoic acid (n=24), linked, unsubstituted | cytosol | 2.7.8.12 | - | -
rxn10301: isoheptadecanoyl-lipoteichoic acid synthesis (n=24), linked, glucose substituted | 24 UDP-glucose + Isoheptadecanoyllipoteichoic acid (n=24), linked, unsubstituted → 24 UDP + Isoheptadecanoyllipoteichoic acid (n=24), linked, glucose substituted | cytosol | 2.4.1.52 | - | -
rxn10293: anteisoheptadecanoyl-lipoteichoic acid synthesis (n=24), linked, unsubstituted | 24 CDPglycerol + Diglucosyl-1,2 dianteisoheptadecanoylglycerol → 24 CMP + Anteisoheptadecanoyllipoteichoic acid (n=24), linked, unsubstituted | cytosol | 2.7.8.12 | - | -
rxn10302: anteisoheptadecanoyl-lipoteichoic acid synthesis (n=24), linked, glucose substituted | 24 UDP-glucose + Anteisoheptadecanoyllipoteichoic acid (n=24), linked, unsubstituted → 24 UDP + Anteisoheptadecanoyllipoteichoic acid (n=24), linked, glucose substituted | cytosol | 2.4.1.52 | - | -
rxn10294: isotetradecanoyl-lipoteichoic acid synthesis (n=24), linked, unsubstituted | 24 CDPglycerol + Diglucosyl-1,2 diisotetradecanoylglycerol → 24 CMP + Isotetradecanoyllipoteichoic acid (n=24), linked, unsubstituted | cytosol | 2.7.8.12 | - | -
rxn10303: isotetradecanoyl-lipoteichoic acid synthesis (n=24), linked, glucose substituted | 24 UDP-glucose + Isotetradecanoyllipoteichoic acid (n=24), linked, unsubstituted → 24 UDP + Isotetradecanoyllipoteichoic acid (n=24), linked, glucose substituted | cytosol | 2.4.1.52 | - | -
rxn10295: isopentadecanoyl-lipoteichoic acid synthesis (n=24), linked, unsubstituted | 24 CDPglycerol + Diglucosyl-1,2 diisopentadecanoylglycerol → 24 CMP + Isopentadecanoyllipoteichoic acid (n=24), linked, unsubstituted | cytosol | 2.7.8.12 | - | -
rxn10304: isopentadecanoyl-lipoteichoic acid synthesis (n=24), linked, glucose substituted | 24 UDP-glucose + Isopentadecanoyllipoteichoic acid (n=24), linked, unsubstituted → 24 UDP + Isopentadecanoyllipoteichoic acid (n=24), linked, glucose substituted | cytosol | 2.4.1.52 | - | -
rxn10296: anteisopentadecanoyl-lipoteichoic acid synthesis (n=24), linked, unsubstituted | 24 CDPglycerol + Diglucosyl-1,2 dianteisopentadecanoylglycerol → 24 CMP + Anteisopentadecanoyllipoteichoic acid (n=24), linked, unsubstituted | cytosol | 2.7.8.12 | - | -
rxn10305: anteisopentadecanoyl-lipoteichoic acid synthesis (n=24), linked, glucose substituted | 24 UDP-glucose + Anteisopentadecanoyllipoteichoic acid (n=24), linked, unsubstituted → 24 UDP + Anteisopentadecanoyllipoteichoic acid (n=24), linked, glucose substituted | cytosol | 2.4.1.52 | - | -
rxn10297: isohexadecanoyl-lipoteichoic acid synthesis (n=24), linked, unsubstituted | 24 CDPglycerol + Diglucosyl-1,2 diisohexadecanoylglycerol → 24 CMP + Isohexadecanoyllipoteichoic acid (n=24), linked, unsubstituted | cytosol | 2.7.8.12 | - | -
rxn10306: isohexadecanoyl-lipoteichoic acid synthesis (n=24), linked, glucose substituted | 24 UDP-glucose + Isohexadecanoyllipoteichoic acid (n=24), linked, unsubstituted → 24 UDP + Isohexadecanoyllipoteichoic acid (n=24), linked, glucose substituted | cytosol | 2.4.1.52 | - | -
rxn10404: fatty-acid--CoA ligase (Iso-C14:0) | ATP + CoA + H+ + fa1 → PPi + AMP + Iso-C14:0 CoA | cytosol | 6.2.1.3 | - | -
rxn10405: fatty-acid--CoA ligase (anteiso-C15:0) | ATP + CoA + H+ + fa4 → PPi + AMP + Anteiso-C15:0 CoA | cytosol | 6.2.1.3 | - | -
rxn10406: fatty-acid--CoA ligase (Iso-C15:0) | ATP + CoA + H+ + fa3 → PPi + AMP + Iso-C15:0 CoA | cytosol | 6.2.1.3 | - | -
rxn10407: fatty-acid--CoA ligase (Iso-C16:0) | ATP + CoA + H+ + fa6 → PPi + AMP + Iso-C16:0 CoA | cytosol | 6.2.1.3 | - | -
rxn10408: fatty-acid--CoA ligase (anteiso-C17:0) | ATP + CoA + H+ + fa12 → PPi + AMP + Anteiso-C17:0 CoA | cytosol | 6.2.1.3 | - | -
rxn10409: fatty-acid--CoA ligase (Iso-C17:0) | ATP + CoA + H+ + fa11 → PPi + AMP + Iso-C17:0 CoA | cytosol | 6.2.1.3 | - | -
rxn11548: S-Adenosyl-L-methionine:tRNA (guanine-N1-)-methyltransferase | S-Adenosyl-L-methionine + tRNA guanine → S-Adenosyl-homocysteine + H+ + tRNA containing N1-methylguanine | cytosol | 2.1.1.31 | - | -
rxn11550: S-Adenosyl-L-methionine:tRNA (guanine-N7-)-methyltransferase | S-Adenosyl-L-methionine + tRNA guanine → S-Adenosyl-homocysteine + tRNA containing N7-methylguanine | cytosol | 2.1.1.33 | - | -
rxn12218: ferrochelatase | Fe2+ + Protoporphyrin ⇌ Heme + 2 H+ | cytosol | - | - | -
rxn12778: adenine phosphoribosyltransferase | PPi + AICAR ⇌ PRPP + C04051 | cytosol | 2.4.2.7 | - | -
rxn13420: 3-Hydroxybutyryl-CoA-hydratase | H2O + Crotonyl-CoA ⇌ 3-Hydroxybutyryl-CoA | cytosol | - | - | -
rxn13421: 3-Hydroxybutyryl-CoA-reductase | NAD + 3-Hydroxybutyryl-CoA ⇌ NADH + H+ + Acetoacetyl-CoA | cytosol | - | - | -
rxn13705: ferredoxin-NADP reductase | NADP + H+ + ferrodoxin (reduced form 4:2) ⇌ NADPH + ferrodoxin (oxidized form 4:2) | cytosol | 1.18.1.2 | - | -
rxn13728: NADH dehydrogenase (methylmenaquinone7 & no proton) | NADH + H+ + methylmenaquinone 7 → NAD + methymenaquinol 7 | cytosol | 1.6.99.3 | - | -
rxn13741: proline oxidase | L-Proline + Ubiquinone-8 → H+ + 1-Pyrroline-5-carboxylate + Ubiquinol-8 | cytosol | 1.5.1.2 | - | -
rxn13936: Peptidoglycan subunit synthesis | 2 Undecaprenyl-diphospho-N-acetylmuramoyl--N-acetylglucosamine-L-ala-D-glu-meso-2-6-diaminopimeloyl-D-ala-D-ala → 2 H+ + 2 Bactoprenyl diphosphate + two linked disacharide pentapeptide murein units (uncrosslinked, middle of chain) | cytosol | - | - | -
rxn14132: [enzyme]-S-sulfanylcysteine:tRNA-uridine sulfurtransferase(ATP-hydrolysing) | ATP + tRNA uridine + C15812 ⇌ PPi + AMP + C15811 + tRNA containing s2U | cytosol | 2.8.1.4 | - | -